Pathway: Cyanoamino acid metabolism - Candidatus Brevifilum fermentans
KEGG pathway abat00460
Organism: Candidatus Brevifilum fermentans (Prokaryotes > Bacteria > Chloroflexota > Brevifilum)
The steps and any description are KEGG's general ones. This genome's genes are matched to them by orthology.
Only part of this genome's gene assignments is listed here.
Class: Metabolism > Metabolism of other amino acids

## Reactions
3-Cyano-L-alanine => gamma-Glutamyl-beta-cyanoalanine. 3-Cyano-L-alanine + L-Glutamate <=> gamma-Glutamyl-beta-cyanoalanine + H2O (R03970, EC 2.3.2.2). Catalysed by gamma-glutamyltranspeptidase / glutathione hydrolase: CFX1CAM_1350.
3-Aminopropiononitrile => gamma-Glutamyl-beta-aminopropiononitrile. 3-Aminopropiononitrile + L-Glutamate <=> gamma-Glutamyl-beta-aminopropiononitrile + H2O (R03971, EC 2.3.2.2). Catalysed by gamma-glutamyltranspeptidase / glutathione hydrolase: CFX1CAM_1350.
Dhurrin => (S)-4-Hydroxymandelonitrile. Dhurrin + H2O <=> (S)-4-Hydroxymandelonitrile + beta-D-Glucose (R10035, EC 3.2.1.21). Catalysed by beta-glucosidase: bglB (CFX1CAM_1977); beta-glucosidase: CFX1CAM_0572.
Glycine <=> L-Serine. 5,10-Methylenetetrahydrofolate + Glycine + H2O <=> Tetrahydrofolate + L-Serine (R00945, EC 2.1.2.1). Catalysed by glycine hydroxymethyltransferase: glyA_gcvT (CFX1CAM_1555).
Prunasin => Mandelonitrile. Prunasin + H2O <=> Mandelonitrile + D-Glucose (R02558, EC 3.2.1.21). Catalysed by beta-glucosidase: bglB; beta-glucosidase: CFX1CAM_0572.
Amygdalin => Prunasin. Prunasin + D-Glucose <=> Amygdalin + H2O (R02985, EC 3.2.1.21). Catalysed by beta-glucosidase: bglB; beta-glucosidase: CFX1CAM_0572.
Lotaustralin => (2R)-2-Hydroxy-2-methylbutanenitrile. Lotaustralin + H2O <=> (2R)-2-Hydroxy-2-methylbutanenitrile + beta-D-Glucose (R10039, EC 3.2.1.21). Catalysed by beta-glucosidase: bglB; beta-glucosidase: CFX1CAM_0572.
Linamarin => Acetone cyanohydrin. Linamarin + H2O <=> Acetone cyanohydrin + beta-D-Glucose (R10040, EC 3.2.1.21). Catalysed by beta-glucosidase: bglB; beta-glucosidase: CFX1CAM_0572.
